Organism: Poecilia latipinna. Proteins placed by automatic annotation (unreviewed entries).

Sub-pathway: 5-aminolevulinate from glycine
Step 1 of 1: 5-aminolevulinate synthase (EC 2.3.1.37). Genes: ENSPLAG00000012179.1 (A0A3B3VK24), ENSPLAG00000023748.1 (A0A3B3W2E6)
  succinyl-CoA + glycine + H(+) = 5-aminolevulinate + CO2 + CoA [RHEA:12921]

Sub-pathway: coproporphyrinogen-III from 5-aminolevulinate
Step 1 of 4: porphobilinogen synthase (EC 4.2.1.24). Genes: ENSPLAG00000013852.1 (A0A3B3UD29)
  2 5-aminolevulinate = porphobilinogen + 2 H2O + H(+) [RHEA:24064]
Step 2 of 4: hydroxymethylbilane synthase (EC 2.5.1.61). Genes: ENSPLAG00000003068.1 (A0A3B3V3D8)
  4 porphobilinogen + H2O = hydroxymethylbilane + 4 NH4(+) [RHEA:13185]
Step 3 of 4: uroporphyrinogen-III synthase (EC 4.2.1.75). Genes: ENSPLAG00000009617.1 (A0A3B3VFU0)
  hydroxymethylbilane = uroporphyrinogen III + H2O [RHEA:18965]
Step 4 of 4: uroporphyrinogen decarboxylase (EC 4.1.1.37). Genes: ENSPLAG00000012852.1 (A0A3B3UBM0)
  uroporphyrinogen III + 4 H(+) = coproporphyrinogen III + 4 CO2 [RHEA:19865]
  uroporphyrinogen I + 4 H(+) = coproporphyrinogen I + 4 CO2 [RHEA:31239]

Sub-pathway: protoporphyrinogen-IX from coproporphyrinogen-III (O2 route)
Step 1 of 1: coproporphyrinogen oxidase (EC 1.3.3.3). Genes: ENSPLAG00000012685.1 (A0A3B3UAZ4), ENSPLAG00000012632.1 (A0A3B3VKT5)
  coproporphyrinogen III + O2 + 2 H(+) = protoporphyrinogen IX + 2 CO2 + 2 H2O [RHEA:18257]

Not placed at a step:
Other members. Genes: ENSPLAG00000003068.1 (A0A3B3TNM9)

Pathway: protoporphyrin-IX biosynthesis (porphyrin-containing compound metabolism) in Poecilia latipinna.
